# Cobalamin transport and metabolism - Alcanivorax sp. ALC70
KEGG pathway alca04980
Organism: Alcanivorax sp. ALC70 (Prokaryotes > Bacteria > other Gammaproteobacteria > Alcanivorax)
Derived from the reference map by orthology, which does not show that the pathway is active here.
Class: Organismal Systems > Digestive system

## Interactions and regulation (reference wiring, genes placed by orthology)
- yvqK activates Cob(II)alamin by binding.

## Genes
- yvqK (ASALC70_01107): Cob(I)yrinic acid a,c-diamide adenosyltransferase [K00798; EC 2.5.1.17]
- metH (ASALC70_00024): Methionine synthase [K00548; EC 2.1.1.13]
